RNA biosynthesis > transcriptional regulation > bZIP  transcription factor superfamily > transcription factor (HY5)
Glycine max, MapMan bin assignment (PLAZA 5.0)

Identifier: 15.5.4.3
Parent bin: RNA biosynthesis > transcriptional regulation > bZIP  transcription factor superfamily

Genes assigned to this bin (4):
- STF2 (transcription factor STF2)
- LOC100783826 (transcription factor HY5-like)
- BZIP36 (bZIP transcription factor bZIP36)
- BZIP69 (bZIP transcription factor bZIP69)
